Organism: Fibrella aestuarina BUZ 2. Proteins placed by automatic annotation (unreviewed entries).

Sub-pathway: phosphatidylethanolamine from CDP-diacylglycerol
Step 2 of 2: phosphatidylserine decarboxylase (EC 4.1.1.65). Genes: psd (FAES_1527, I0K5Y4)
  a 1,2-diacyl-sn-glycero-3-phospho-L-serine + H(+) = a 1,2-diacyl-sn-glycero-3-phosphoethanolamine + CO2 [RHEA:20828]

Pathway: phosphatidylethanolamine biosynthesis (phospholipid metabolism) in Fibrella aestuarina BUZ 2.
